Galactose metabolism in Fournierella massiliensis DSM 100451
Subsystem of AGORA2 Fournierella massiliensis DSM 100451, a genome-scale metabolic model of Fournierella massiliensis DSM 100451, version 2.01. It holds 5 reactions and 6 genes.

- H2O + Lactose → D-Galactose + D-glucose in the cytosol. b-galactosidase (EC 3.2.1.23), encoded by BN3267_RS14165 or BN3267_RS01455.
- ATP + D-Galactose → ADP + D-galactopyranose 1-phosphate + H+ in the cytosol. Galactokinase (EC 2.7.1.6), encoded by BN3267_RS07160.
- D-galactopyranose 1-phosphate + H+ + UTP ⇌ Diphosphate + UDP-D-galactose(2-) in the cytosol. Galactose-1-Phosphate Uridylyltransferase (EC 2.7.7.10, 2.7.7.64), encoded by BN3267_RS07155.
- UDPglucose ⇌ UDP-D-galactose(2-) in the cytosol. UDPglucose 4-Epimerase (EC 5.1.3.2), encoded by BN3267_RS01475 or BN3267_RS06980.
- D-galactopyranose 1-phosphate + UDPglucose ⇌ D-Glucose 1-phosphate + UDP-D-galactose(2-) in the cytosol. UDPglucose-Hexose-1-Phosphate Uridylyltransferase (EC 2.7.7.12), encoded by BN3267_RS07155.

Genes: BN3267_RS07160, BN3267_RS07155, BN3267_RS14165, BN3267_RS01455, BN3267_RS01475, BN3267_RS06980